AGORA2 Paraclostridium bifermentans MHMC 14: Thiamine metabolism
Organism: Paraclostridium bifermentans MHMC 14
9 reactions and 13 genes.
Reactions are grouped by the subsystem they have in other AGORA2 strains.

reaction | equation | compartment | EC | gene rule | PMID
AHMMPS: 4-amino-5-hydroxymethyl-2-methylpyrimidine synthetase | 5-amino-1-(5-phospho-D-ribosyl)imidazole + H2O => 4-Amino-5-hydroxymethyl-2-methylpyrimidine + glycolaldehyde + 0.5 O2 + phosphate | cytoplasm | - | Paraclostridium_bifermentans_MHMC_14__.RAST.CDS.936 | -
HMPK1: hydroxymethylpyrimidine kinase (ATP) | 4-Amino-5-hydroxymethyl-2-methylpyrimidine + ATP => 4-Amino-2-methyl-5-phosphomethylpyrimidine + ADP + H+ | cytoplasm | 2.7.1.49 | Paraclostridium_bifermentans_MHMC_14__.RAST.CDS.394 | -
PMPK: phosphomethylpyrimidine kinase | 4-Amino-2-methyl-5-phosphomethylpyrimidine + ATP => 2-Methyl-4-amino-5-hydroxymethylpyrimidine diphosphate + ADP | cytoplasm | 2.7.4.7 | Paraclostridium_bifermentans_MHMC_14__.RAST.CDS.394 | -
TMPPP: thiamine-phosphate diphosphorylase | 2-Methyl-4-amino-5-hydroxymethylpyrimidine diphosphate + 4-Methyl-5-(2-phosphoethyl)-thiazole + H+ => Diphosphate + Thiamin monophosphate | cytoplasm | 2.5.1.3 | Paraclostridium_bifermentans_MHMC_14__.RAST.CDS.1232 or Paraclostridium_bifermentans_MHMC_14__.RAST.CDS.398 | -
AMPMS2: 4-amino-2-methyl-5-phosphomethylpyrimidine synthetase | 5-amino-1-(5-phospho-D-ribosyl)imidazole + H2O + NAD+ => 4-Amino-2-methyl-5-phosphomethylpyrimidine + 2 Formate + 3 H+ + NADH | cytoplasm | - | - | -
THZPSN: thiazole phosphate synthesis | ATP + L-cysteine + 1-deoxy-D-xylulose 5-phosphate + L-tyrosine => 4-Hydroxy-benzyl alcohol + 4-Methyl-5-(2-phosphoethyl)-thiazole + L-alanine + AMP + CO2 + H2O + H+ + Diphosphate | cytoplasm | - | (Paraclostridium_bifermentans_MHMC_14__.RAST.CDS.1233 or Paraclostridium_bifermentans_MHMC_14__.RAST.CDS.54 or Paraclostridium_bifermentans_MHMC_14__.RAST.CDS.2696 or Paraclostridium_bifermentans_MHMC_14__.RAST.CDS.3190) and unknown genes and Paraclostridium_bifermentans_MHMC_14__.RAST.CDS.1230 and Paraclostridium_bifermentans_MHMC_14__.RAST.CDS.1229 and unknown gene | -
TMDPK: Thiamin Pyrophosphokinase (Ec 2.7.6.2) | ATP + Thiamin => AMP + H+ + Thiamine diphosphate | cytoplasm | 2.7.6.2 | Paraclostridium_bifermentans_MHMC_14__.RAST.CDS.2174 | -
TMN: thiaminase | H2O + Thiamin => 4-Amino-5-hydroxymethyl-2-methylpyrimidine + 4-Methyl-5-(2-hydroxyethyl)-thiazole + H+ | cytoplasm | 3.5.99.2 | Paraclostridium_bifermentans_MHMC_14__.RAST.CDS.396 | -
HETZK: hydroxyethylthiazole kinase | 4-Methyl-5-(2-hydroxyethyl)-thiazole + ATP => 4-Methyl-5-(2-phosphoethyl)-thiazole + ADP + H+ | cytoplasm | 2.7.1.50 | Paraclostridium_bifermentans_MHMC_14__.RAST.CDS.395 | -

Genes: Paraclostridium_bifermentans_MHMC_14__.RAST.CDS.936, Paraclostridium_bifermentans_MHMC_14__.RAST.CDS.395, Paraclostridium_bifermentans_MHMC_14__.RAST.CDS.394, Paraclostridium_bifermentans_MHMC_14__.RAST.CDS.1233, Paraclostridium_bifermentans_MHMC_14__.RAST.CDS.54, Paraclostridium_bifermentans_MHMC_14__.RAST.CDS.2696, Paraclostridium_bifermentans_MHMC_14__.RAST.CDS.3190, Paraclostridium_bifermentans_MHMC_14__.RAST.CDS.1230, Paraclostridium_bifermentans_MHMC_14__.RAST.CDS.1229, Paraclostridium_bifermentans_MHMC_14__.RAST.CDS.2174, Paraclostridium_bifermentans_MHMC_14__.RAST.CDS.396, Paraclostridium_bifermentans_MHMC_14__.RAST.CDS.1232, Paraclostridium_bifermentans_MHMC_14__.RAST.CDS.398